Organism: Verticiella sediminum. Proteins placed by automatic annotation (unreviewed entries).

Other members. Genes: lspA (FOZ76_26480, A0A556A6D6)

Pathway: lipoprotein biosynthesis (signal peptide cleavage) (protein modification) in Verticiella sediminum.
